# Amino acid metabolism > degradation > arginine > arginase

Organism: Digitaria exilis
Source: MapMan bin assignment (PLAZA 5.0)

Genes assigned to this bin (2):
- Dexi6A01G0010390
- Dexi7B01G0000500

Identifier: 4.2.1.1
Parent bin: Amino acid metabolism > degradation > arginine
